AGORA2 Bacteroides thetaiotaomicron ERR2221264: Hyaluronan metabolism
Organism: Bacteroides thetaiotaomicron ERR2221264
3 reactions.

- H2O + hyaluronan -> D-glucuronate + hyaluronan degradation product 1 in the periplasm. beta-glucuronidase, hyaluronan degradation, periplasmatic, no gene assigned.
- H2O + hyaluronan degradation product 1 -> N-acetyl-D-glucosamine + hyaluronan biosynthesis, precursor 1 in the periplasm. beta-N-acetylhexosaminidase, hyaluronan degradation, periplasmatic, no gene assigned.
- 2 H2O + hyaluronan biosynthesis, precursor 1 -> N-acetyl-D-glucosamine + D-glucuronate in the periplasm. beta-glucuronidase, hyaluronan degradation, periplasmatic, no gene assigned.